A KEGG organism pathway
Organism: Dermacoccus sp. PAMC28757 (Prokaryotes > Bacteria > Actinomycetota > Dermacoccus)
Projected from a reference pathway through KEGG orthologs, so not all of it need apply to this organism.

## Reactions
* Formaldehyde => Formate. Formaldehyde + NAD+ + H2O <=> Formate + NADH + H+ (R00604, EC 1.2.1.46). Catalysed by glutathione-independent formaldehyde dehydrogenase: H7F30_03675.
* Chloroacetic acid => Glycolate. Chloroacetic acid + H2O <=> Glycolate + Hydrochloric acid (R05287, EC 3.8.1.2, 3.8.1.3). Catalysed by 2-haloacid dehalogenase: H7F30_09920; haloacetate dehalogenase: H7F30_03560.
* trans-3-Chloro-2-propene-1-ol => trans-3-Chloroallyl aldehyde. trans-3-Chloro-2-propene-1-ol + NAD+ <=> trans-3-Chloroallyl aldehyde + NADH + H+ (R05233, EC 1.1.1.1). Catalysed by alcohol dehydrogenase, propanol-preferring: adhP (H7F30_02175).
* cis-3-Chloro-2-propene-1-ol => cis-3-Chloroallyl aldehyde. cis-3-Chloro-2-propene-1-ol + NAD+ <=> cis-3-Chloroallyl aldehyde + NADH + H+ (R05234, EC 1.1.1.1). Catalysed by alcohol dehydrogenase, propanol-preferring: adhP.

Name of this pathway: Chloroalkane and chloroalkene degradation - Dermacoccus sp. PAMC28757
KEGG pathway derm00625
Class: Metabolism > Xenobiotics biodegradation and metabolism
